A KEGG organism pathway
Organism: Acidovorax temperans (Prokaryotes > Bacteria > Betaproteobacteria > Acidovorax)
Projected from a reference pathway through KEGG orthologs, so not all of it need apply to this organism.

[Genes]
  PQV96_01220: long-chain-fatty-acid--CoA ligase [K01897; EC 6.2.1.3]
  PQV96_06915: AMP-binding protein [K01897; EC 6.2.1.3]
  PQV96_17820: AMP-binding protein [K01897; EC 6.2.1.3]
  PQV96_18205: AMP-binding protein [K01897; EC 6.2.1.3]
  PQV96_08140: malonyl-CoA decarboxylase [K01578; EC 4.1.1.9]
  icd (PQV96_09210): NADP-dependent isocitrate dehydrogenase [K00031; EC 1.1.1.42]
  PQV96_20365: NADP-dependent isocitrate dehydrogenase [K00031; EC 1.1.1.42]
  PQV96_03365: hydroxymethylglutaryl-CoA lyase [K01640; EC 4.1.3.4]
  PQV96_05075: hydroxymethylglutaryl-CoA lyase [K01640; EC 4.1.3.4]
  PQV96_05885: hydroxymethylglutaryl-CoA lyase [K01640; EC 4.1.3.4]
  PQV96_18290: hydroxymethylglutaryl-CoA lyase [K01640; EC 4.1.3.4]
  PQV96_16115: catalase [K03781; EC 1.11.1.6]
  PQV96_09745: superoxide dismutase family protein [K04565; EC 1.15.1.1]
  PQV96_09220: Fe-Mn family superoxide dismutase [K04564; EC 1.15.1.1]

Name of this pathway: Peroxisome - Acidovorax temperans
KEGG pathway atem04146
Class: Cellular Processes > Transport and catabolism
